Organism: Schrenkiella parvula
Source: MapMan bin assignment (PLAZA 5.0)

Genes assigned to this bin (2):
- Sp1g03110
- Sp2g08380

MapMan bin: Protein homeostasis > autophagy > nucleation complexes > auxiliary ATG6-stability component TRAF1
Identifier: 19.3.2.3
Parent bin: Protein homeostasis > autophagy > nucleation complexes
